# ATP-dependent chromatin remodeling - Mizuhopecten yessoensis (Yesso scallop)
KEGG pathway myi03082
Organism: Mizuhopecten yessoensis (Yesso scallop) (Eukaryotes > Animals > other Protostomes > Mollusks)
Projected from a reference pathway through KEGG orthologs, so not all of it need apply to this organism.
Class: Genetic Information Processing > Chromosome

## Genes
  110440406: SWI/SNF-related matrix-associated actin-dependent regulator of chromatin subfamily A member 5-like [K11654; EC 5.6.2.-]
  110460304: bromodomain adjacent to zinc finger domain protein 1A-like isoform X1 [K11655]
  110445838: tyrosine-protein kinase BAZ1B-like isoform X1 [K11658]
  110446617: bromodomain adjacent to zinc finger domain protein 2B-like isoform X1 [K26167]
  110451671: chromatin accessibility complex protein 1-like [K11656]
  110451357: DNA polymerase epsilon subunit 3-like [K02326; EC 2.7.7.7]
  110465334: trichohyalin-like isoform X1 [K11657]
  110464712: histone-binding protein RBBP4 [K10752]
  110449163: chromatin complexes subunit BAP18-like isoform X1 [K23406]
  110453941: inorganic pyrophosphatase-like [K11726; EC 3.6.1.1]
  110445105: uncharacterized protein LOC110445105 isoform X1 [K25830]
  110457801: chromodomain-helicase-DNA-binding protein 5-like isoform X1 [K11643; EC 5.6.2.-]
  110457536: probable histone deacetylase 1-B [K06067; EC 3.5.1.98]
  110454985: methyl-CpG-binding domain protein 2-like isoform X1 [K11590]
  110445260: metastasis-associated protein MTA3-like isoform X1 [K11660]
  110454959: transcriptional repressor p66 alpha-like isoform X1 [K23194]
  110467022: cyclin-dependent kinase 2-associated protein 2-like [K26454]
  110443655: probable global transcription activator SNF2L2 isoform X1 [K11647; EC 5.6.2.-]
  110459390: SWI/SNF-related matrix-associated actin-dependent regulator of chromatin subfamily B member 1-like [K11648]
  110445071: SWI/SNF complex subunit SMARCC2-like [K11649]
  110461780: SWI/SNF-related matrix-associated actin-dependent regulator of chromatin subfamily D member 1-like isoform X1 [K11650]
  110463593: SWI/SNF-related matrix-associated actin-dependent regulator of chromatin subfamily E member 1-like isoform X1 [K11651]
  110459362: actin, adductor muscle [K05692]
  110445910: actin, cytoplasmic-like [K05692]
  110452508: actin-3-like [K05692]
  110452510: actin-2-like isoform X1 [K05692]
  110452512: actin-2-like [K05692]
  110452324: actin-like protein 6B [K11652]
  110463990: B-cell CLL/lymphoma 7 protein family member A-like isoform X1 [K25605]
  110467205: trithorax group protein osa-like isoform X1 [K11653]
  110446003: zinc finger protein DPF3-like isoform X1 [K13196, K22198]
  110456464: AT-rich interactive domain-containing protein 2-like isoform X1 [K11765]
  110465162: protein polybromo-1-like isoform X1 [K11757]
  110440239: bromodomain-containing protein 7-like [K11723]
  110454368: uncharacterized protein LOC110454368 [K22197]
  110449182: DNA helicase INO80-like [K11665; EC 5.6.2.-]
  110441710: INO80 complex subunit B-like [K11666]
  110450376: INO80 complex subunit C-like [K11667]
  110452705: INO80 complex subunit D-like [K11668]
  110463095: INO80 complex subunit E-like [K11669]
  110449531: nuclear factor related to kappa-B-binding protein-like isoform X1 [K11671]
  110456855: microspherule protein 1-like [K11674]
  110449853: ubiquitin carboxyl-terminal hydrolase isozyme L5-like [K05610; EC 3.4.19.12]
  110467066: ruvB-like 1 [K04499; EC 5.6.2.4]
  110455133: ruvB-like 2 [K11338; EC 5.6.2.3]
  110464148: actin-related protein 5-like [K11672]
  110451145: actin-related protein 5-like [K11672]
  110443901: actin-related protein 8-like [K11673]
  110463499: transcriptional repressor protein YY1-like [K09201]
  110442398: FACT complex subunit SSRP1-like isoform X1 [K11680]
  110455353: helicase domino-like isoform X1 [K11661; EC 5.6.2.-]
  110456347: LOW QUALITY PROTEIN: DNA methyltransferase 1-associated protein 1-like [K11324]
  110458848: YEATS domain-containing protein 4-like [K11341]
  110441816: vacuolar protein sorting-associated protein 72 homolog [K11664]
  110447512: histone H2A.V [K11251]
  110463918: core histone macro-H2A.1-like isoform X1 [K11251]
  110465677: histone H2A [K11251]
  110460646: actin-related protein 6-like [K11662]
  110454708: zinc finger HIT domain-containing protein 1-like [K11663]
  110451818: transformation/transcription domain-associated protein-like [K08874]
  110445618: mortality factor 4-like protein 1 [K11339]
  110466674: MRG/MORF4L-binding protein-like [K11343]
  110451700: bromodomain-containing protein 8-like [K11321]
  110461702: inhibitor of growth protein 3-like [K11319]
  110456213: enhancer of polycomb homolog 1-like [K11322]
  110456451: chromatin modification-related protein MEAF6-like [K11344]
  110466367: histone acetyltransferase KAT5-like [K11304; EC 2.3.1.48]
